Pathway: Toluene degradation - Uruburuella suis
KEGG pathway usu00623
Organism: Uruburuella suis (Prokaryotes > Bacteria > Betaproteobacteria > Uruburuella)
Projected from a reference pathway through KEGG orthologs, so not all of it need apply to this organism.
Class: Metabolism > Xenobiotics biodegradation and metabolism

Toluene degradation, toluene => benzoate (module M00538, partly present)
Step 1: Toluene => Benzyl alcohol. Reaction R02550. No gene is listed for this step.
Step 2: Benzyl alcohol => Benzaldehyde. Benzyl alcohol + NAD+ <=> Benzaldehyde + NADH + H+ (R01763, EC 1.1.1.90). Catalysed by aryl-alcohol dehydrogenase: LVJ78_07330.
Step 3: Benzaldehyde => Benzoate. Benzaldehyde + NAD+ + H2O <=> Benzoate + NADH + H+ (R01419, EC 1.2.1.28). Catalysed by benzaldehyde dehydrogenase (NAD): LVJ78_07325.

Further reactions
- Toluene => o-Cresol. Toluene + Oxygen + NADH + H+ <=> o-Cresol + NAD+ + H2O (R03560, EC 1.14.13.243). Catalysed by phenol/toluene 2-monooxygenase (NADH) P3/A3: LVJ78_03630; phenol/toluene 2-monooxygenase (NADH) P1/A1: LVJ78_03620; phenol/toluene 2-monooxygenase (NADH) P2/A2: LVJ78_03625; phenol/toluene 2-monooxygenase (NADH) P4/A4: LVJ78_03635; phenol/toluene 2-monooxygenase (NADH) P5/A5: LVJ78_03640; phenol/toluene 2-monooxygenase (NADH) P0/A0: LVJ78_03615.
- o-Cresol => 2,3-Dihydroxytoluene. o-Cresol + Oxygen + NADH + H+ <=> 2,3-Dihydroxytoluene + NAD+ + H2O (R03608, EC 1.14.13.243). Catalysed by phenol/toluene 2-monooxygenase (NADH) P3/A3: LVJ78_03630; phenol/toluene 2-monooxygenase (NADH) P1/A1: LVJ78_03620; phenol/toluene 2-monooxygenase (NADH) P2/A2: LVJ78_03625; phenol/toluene 2-monooxygenase (NADH) P4/A4: LVJ78_03635; phenol/toluene 2-monooxygenase (NADH) P5/A5: LVJ78_03640; phenol/toluene 2-monooxygenase (NADH) P0/A0: LVJ78_03615.
- 3-Hydroxybenzaldehyde => 3-Hydroxybenzoate. 3-Hydroxybenzaldehyde + NAD+ + H2O <=> 3-Hydroxybenzoate + NADH + H+ (R07667, EC 1.2.1.28). Catalysed by benzaldehyde dehydrogenase (NAD): LVJ78_07325.
- 4-Hydroxybenzaldehyde => 4-Hydroxybenzoate. 4-Hydroxybenzaldehyde + NAD+ + H2O <=> 4-Hydroxybenzoate + NADH + H+ (R01293, EC 1.2.1.28). Catalysed by benzaldehyde dehydrogenase (NAD): LVJ78_07325.
- 4-Methylcatechol => 3-Methyl-cis,cis-hexadienedioate. 4-Methylcatechol + Oxygen <=> 3-Methyl-cis,cis-hexadienedioate (R05299, EC 1.13.11.1). Catalysed by catechol 1,2-dioxygenase: catA (LVJ78_07345).
- 3-Methyl-cis,cis-hexadienedioate => 4-Methylmuconolactone. 4-Methylmuconolactone <=> 3-Methyl-cis,cis-hexadienedioate (R05300, EC 5.5.1.1). Catalysed by muconate cycloisomerase: LVJ78_07335.
- 3-Methyl-cis,cis-hexadienedioate <=> 3-Methylmuconolactone (R09229, EC 5.5.1.1). Catalysed by muconate cycloisomerase: LVJ78_07335.
